MapMan bin: Multi-process regulation > phosphatidylinositol and inositol phosphate system > biosynthesis > inositol phosphate kinase activities > inositol polyphosphate multikinase (IPK2)
Species: Aquilegia oxysepala
Database: MapMan bin assignment (PLAZA 5.0)
Identifier: 27.5.1.5.2
Parent bin: Multi-process regulation > phosphatidylinositol and inositol phosphate system > biosynthesis > inositol phosphate kinase activities

Genes assigned to this bin (3):
- Aqoxy7G01841
- Aqoxy3G03509
- Aqoxy5G03196
